Organism: Dichelobacter nodosus VCS1703A. Proteins placed by automatic annotation (unreviewed entries).

Sub-pathway: coproporphyrinogen-III from 5-aminolevulinate
Step 1 of 4: porphobilinogen synthase (EC 4.2.1.24). Genes: hemB (DNO_0510, A5EVM7)
  2 5-aminolevulinate = porphobilinogen + 2 H2O + H(+) [RHEA:24064]

Sub-pathway: protoporphyrinogen-IX from coproporphyrinogen-III (AdoMet route)
Step 1 of 1: coproporphyrinogen dehydrogenase (EC 1.3.98.3). Genes: hemN-1 (DNO_0087, A5EWT4)
  coproporphyrinogen III + 2 S-adenosyl-L-methionine = protoporphyrinogen IX + 2 5'-deoxyadenosine + 2 L-methionine + 2 CO2 [RHEA:15425]

Sub-pathway: protoporphyrin-IX from protoporphyrinogen-IX
Step 1 of 1: protoporphyrinogen IX dehydrogenase (quinone) (EC 1.3.5.3). Genes: hemG (DNO_0458, A5EVT3)
  protoporphyrinogen IX + 3 a ubiquinone = protoporphyrin IX + 3 a ubiquinol [RHEA:63936]
  protoporphyrinogen IX + 3 a menaquinone = protoporphyrin IX + 3 a menaquinol [RHEA:27409]
  protoporphyrinogen IX + 3 a quinone = protoporphyrin IX + 3 a quinol [RHEA:65032]

Pathway: protoporphyrin-IX biosynthesis (porphyrin-containing compound metabolism) in Dichelobacter nodosus VCS1703A.
